FAD biosynthesis in Ruegeria intermedia

Class: Cofactor biosynthesis. Proteins placed by automatic annotation (unreviewed entries).

Sub-pathway: FAD from FMN
Step 1 of 1: FAD synthase (EC 2.7.7.2); riboflavin kinase (EC 2.7.1.26). Genes: SAMN05444279_11753 (A0A1M4YZH2)
  FMN + ATP + H(+) = FAD + diphosphate [RHEA:17237]
  riboflavin + ATP = FMN + ADP + H(+) [RHEA:14357]
